A KEGG organism pathway
Organism: Apodemus sylvaticus (European woodmouse) (Eukaryotes > Animals > Mammals > Rodents)
Projected from a reference pathway through KEGG orthologs, so not all of it need apply to this organism.

Interactions and regulation (reference wiring, genes placed by orthology)
- Key: -> activation, -| inhibition, => induced expression, =| repressed expression, --- binding, -+- dissociation, ..> indirect effect, -/- lost interaction, ... state change.
- Stk11 -> Prkaa1/Prkaa2
- Prkaa1/Prkaa2 -> the complex of Tsc2 + Tsc1
- the complex of Tsc2 + Tsc1 -| Rheb
- Rheb -> the complex of Rptor + Mtor + Mlst8
- the complex of Rptor + Mtor + Mlst8 -| Eif4ebp1 (phosphorylation)
- Eif4ebp1 -| Eif4e1b/Eif4e/Eif4e2
- AMP -> Prkaa1/Prkaa2
- Ddit4 -> the complex of Tsc2 + Tsc1 (indirect effect)
- Mtor -> Rps6kb2/Rps6kb1 (phosphorylation)
- Rps6kb2/Rps6kb1 -> Eif4b; Rps6 (phosphorylation)
- Egf group (Egf, Tgfa, Ereg, Areg, Fgf1, Fgf2, Fgf10, Fgf20, Fgf22, Fgf16, Fgf8, Fgf6, Fgf7, Fgf17, Fgf9, Fgf3, Fgf4, Fgf18, Fgf5, Fgf19, Fgf21, Fgf23, Ngf, Bdnf, Ntf3, Ntf4, Ins, Igf1, Igf2, Pdgfa, Pdgfb, Pdgfc, Pdgfd, Csf1, Kitlg, Flt3lg, Vegfa, Vegfb, Pgf, Vegfc, Vegfd, Hgf, Angpt1, Angpt2, Angpt4, Efna2, Efna4, Efna3, Efna1, Efna5, Gdnf, Nrtn, Artn, Pspn, 127676302 [INS]) -> Egfr group (Egfr, Erbb2, Erbb3, Erbb4, Fgfr1, Fgfr2, Fgfr3, Fgfr4, Ngfr, Ntrk1, Ntrk2, Insr, Igf1r, Pdgfra, Pdgfrb, Csf1r, Kit, Flt3, Flt1, Flt4, Kdr, Met, Tek, Epha2, Ret)
- Egfr group -> Grb2; Irs1
- Grb2 -> Sos2/Sos1
- Sos2/Sos1 -> Hras group (Hras, Kras, Nras, 127681645 [NRAS])
- Hras group -> Raf1; Pik3cd group (Pik3cd, Pik3ca, Pik3cb, Pik3r1, Pik3r2, Pik3r3)
- Raf1 -> Map2k1/Map2k2 (phosphorylation)
- Map2k1/Map2k2 -> Mapk1/Mapk3 (phosphorylation)
- Pik3cd group -> Phosphatidylinositol-3,4,5-trisphosphate
- Phosphatidylinositol-3,4,5-trisphosphate -> Pdpk1; Akt2/Akt1/Akt3
- Pdpk1 -> Rps6kb2/Rps6kb1; Prkca; Pkn1/Pkn2; Sgk1/Sgk2/Sgk3; Akt2/Akt1/Akt3 (phosphorylation)
- Akt2/Akt1/Akt3 -> Nos3; Creb1 group (Creb1, Atf2, Atf4, Creb3l3, Creb3l2, Creb3, Creb3l4, Creb3l1, Creb5, Atf6b); Ikbkg/Chuk/Ikbkb; Mdm2 (phosphorylation)
- Akt2/Akt1/Akt3 -| Raf1; Gsk3b; Cdkn1a; Cdkn1b; Foxo3; Bad; Casp9; the complex of Tsc2 + Tsc1; Nr4a1 (phosphorylation)
- Akt2/Akt1/Akt3 is linked to Brca1 (relation type not given)
- Gsk3b -| Gys1/Gys2; Myc; Ccnd1 (phosphorylation)
- Cdkn1b -| the complex of Cdk2/Cdk4/Cdk6 + Ccnd1 group (Ccnd1, Ccnd2, Ccnd3, Ccne1, Ccne2)
- Cdkn1a -| the complex of Cdk2/Cdk4/Cdk6 + Ccnd1 group
- Bad -| Bcl2l1; Bcl2
- Foxo3 => Cdkn1b; Rbl2; Pck1/Pck2; G6pc2/G6pc3/G6pc1; Faslg; Bcl2l11
- Nr4a1 -| Rxra; Bcl2
- Ikbkg/Chuk/Ikbkb -> Nfkb1/Rela (indirect effect)
- Nfkb1/Rela => Bcl2l1; Myb
- Creb1 group => Bcl2; Mcl1
- Mdm2 -| Tp53
- Irs1 -> Pik3cd group
- Tlr2/Tlr4 -> Rac1
- Rac1 -> Pik3cd group
- Ppp2cb group (Ppp2cb, Ppp2ca, Ppp2r1a, Ppp2r1b, Ppp2r2b, Ppp2r2a, Ppp2r2d, Ppp2r2c, Ppp2r3b, Ppp2r3c, Ppp2r3a, Ppp2r5c, Ppp2r5e, Ppp2r5b, Ppp2r5d, Ppp2r5a) -| Akt2/Akt1/Akt3 (dephosphorylation)
- Gh1 group (Gh1, Il2, Il4, Il7, Ifnb1, Epo, Csf3, 127694440 [IL3], 127679955 [IFNA], 127679957 [IFNA], 127679960 [IFNA], 127679966 [IFNA], 127679976 [IFNA], 127680450 [IFNA]) -> the complex of Ghr group (Ghr, Prlr, Osmr, Il2ra, Il2rb, Il2rg, Il6r, Il4r, Il7r, Ifnar1, Ifnar2, Epor, Csf3r, 127666878 [PRLR]) + Jak1/Jak2/Jak3
- the complex of Cd19 + Pik3ap1 -> Pik3cd group
- Syk -> Cd19 (phosphorylation)
- Jak1/Jak2/Jak3 -> Pik3cd group
- Vwf group (Vwf, Thbs1, Thbs4, Comp, Thbs2, Thbs3, Lamc1, Lamb1, Lama2, Lama1, Fn1, Col1a2, Col1a1, Col2a1, Col4a2, Col4a1, Col4a5, Col4a6, Col4a3, Col4a4, Col6a2, Col6a1, Col6a5, Col6a6, Col6a3, Col9a2, Col9a3, Col9a1, Lama3, Lama5, Lama4, Lamb2, Lamb3, Lamc2, Lamc3, Chad, Reln, Spp1, Vtn, Tnxb, Tnc, Tnr, Tnn, Ibsp, 127689594 [COL6A]) -> the complex of Itga2b group (Itga2b, Itga1, Itga2, Itga3, Itga4, Itga5, Itga6, Itgav, Itga7, Itga8, Itga9, Itga10, Itga11) + Itgb1 group (Itgb1, Itgb3, Itgb4, Itgb5, Itgb6, Itgb7, Itgb8) + Ptk2
- Ptk2 -> Pik3cd group
- Magi1/Magi2 -> Pten
- Pten -| Phosphatidylinositol-3,4,5-trisphosphate (dephosphorylation)
- the complex of Hsp90aa1/Hsp90ab1/Hsp90b1 + Cdc37 -> Akt2/Akt1/Akt3
- Crtc2 -> Akt2/Akt1/Akt3 (phosphorylation)
- Phlpp2/Phlpp1 -| Akt2/Akt1/Akt3 (dephosphorylation)
- Tcl1a/Mtcp1 -> Akt2/Akt1/Akt3
- Ywhaz group (Ywhaz, Ywhab, Ywhaq, Ywhae, Ywhag, Ywhah) -| Foxo3; Bad
- the complex of Gnb1 group (Gnb1, Gnb2, Gnb3, Gnb4, Gnb5, Gng2, Gng3, Gng4, Gng5, Gng7, Gng8, Gng10, Gng11, Gng14, Gng12, Gng13, Gngt1, Gngt2, 127686278 [GNG3], 127690213 [GNG4], 127684537 [GNG5], 127689520 [GNG5], 127694007 [GNG5], 127694204 [GNG5], 127696223 [GNG5]) + F2r group (F2r, Chrm1, Chrm2, Lpar1, Lpar2, Lpar3, Lpar4, Lpar5, Lpar6) -> Pik3cg/Pik3r5/Pik3r6
- Pik3cg/Pik3r5/Pik3r6 -> Phosphatidylinositol-3,4,5-trisphosphate

Genes
- Gys1 (127669264): glycogen synthase [K00693; EC 2.4.1.11]
- Gys2 (127677746): glycogen synthase [K00693; EC 2.4.1.11]
- Pik3cd (127681686): phosphatidylinositol-4,5-bisphosphate 3-kinase catalytic subunit alpha/beta/delta [K00922; EC 2.7.1.153]
- Pik3ca (127683433): phosphatidylinositol-4,5-bisphosphate 3-kinase catalytic subunit alpha/beta/delta [K00922; EC 2.7.1.153]
- Pik3cb (127689538): phosphatidylinositol-4,5-bisphosphate 3-kinase catalytic subunit alpha/beta/delta [K00922; EC 2.7.1.153]
- G6pc2 (127684769): glucose-6-phosphatase [K01084; EC 3.1.3.9]
- G6pc3 (127693306): glucose-6-phosphatase [K01084; EC 3.1.3.9]
- G6pc1 (127695223): glucose-6-phosphatase [K01084; EC 3.1.3.9]
- Pten (127676691): phosphatidylinositol-3,4,5-trisphosphate 3-phosphatase and dual-specificity protein phosphatase PTEN [K01110; EC 3.1.3.16, 3.1.3.48, 3.1.3.67]
- Pck1 (127684719): phosphoenolpyruvate carboxykinase (GTP) [K01596; EC 4.1.1.32]
- Pck2 (127691531): phosphoenolpyruvate carboxykinase (GTP) [K01596; EC 4.1.1.32]
- Cdk4 (127670852): cyclin-dependent kinase 4 [K02089; EC 2.7.11.22]
- Cdk6 (127678327): cyclin-dependent kinase 6 [K02091; EC 2.7.11.22]
- Bad (127691417): Bcl-2-antagonist of cell death [K02158]
- Bcl2 (127697621): apoptosis regulator Bcl-2 [K02161]
- Cdk2 (127670909): (RefSeq) cyclin-dependent kinase 2 isoform X1 [K02206; EC 2.7.11.22]
- Mcl1 (127682981): myeloid leukemia cell differntiation protein MCL-1 [K02539]
- Nfkb1 (127682655): nuclear factor NF-kappa-B p105 subunit [K02580]
- Ngf (127682888): nerve growth factor, beta [K02582]
- Ngfr (127694796): tumor necrosis factor receptor superfamily member 16 [K02583]
- Pik3r1 (127667050): phosphoinositide-3-kinase regulatory subunit alpha/beta/delta [K02649]
- Pik3r2 (127668454): phosphoinositide-3-kinase regulatory subunit alpha/beta/delta [K02649]
- Pik3r3 (127681120): phosphoinositide-3-kinase regulatory subunit alpha/beta/delta [K02649]
- Prkca (127693343): classical protein kinase C alpha type [K02677; EC 2.7.11.13]
- Hras (127694304): (RefSeq) GTPase HRas isoform X1 [K02833]
- Rps6 (127680913): small subunit ribosomal protein S6e [K02991]
- Gsk3b (127666198): (RefSeq) glycogen synthase kinase-3 beta isoform X1 [K03083; EC 2.7.11.26]
- Sos2 (127687277): son of sevenless [K03099]
- Sos1 (127687639): son of sevenless [K03099]
- Ntrk1 (127683170): neurotrophic tyrosine kinase receptor type 1 [K03176; EC 2.7.10.1]
- Eif4b (127667442): translation initiation factor 4B [K03258]
- Eif4e1b (127664484): translation initiation factor 4E [K03259]
- Eif4e (127682636): translation initiation factor 4E [K03259]
- Eif4e2 (127692190): translation initiation factor 4E [K03259]
- Ppp2r1a (127674107): (RefSeq) serine/threonine-protein phosphatase 2A 65 kDa regulatory subunit A alpha isoform isoform X1 [K03456]
- Ppp2r1b (127689084): (RefSeq) serine/threonine-protein phosphatase 2A 65 kDa regulatory subunit A beta isoform isoform X1 [K03456]
- Vwf (127679227): (RefSeq) LOW QUALITY PROTEIN: von Willebrand factor [K03900]
- F2r (127666843): (RefSeq) proteinase-activated receptor 1 [K03914]
- Hsp90aa1 (127686938): (RefSeq) heat shock protein HSP 90-alpha [K04079]
- Hsp90ab1 (127692136): (RefSeq) heat shock protein HSP 90-beta [K04079]
- Chrm1 (127678324): (RefSeq) muscarinic acetylcholine receptor M1 [K04129]
- Chrm2 (127678474): (RefSeq) muscarinic acetylcholine receptor M2 [K04130]
- Lpar6 (127691310): (RefSeq) lysophosphatidic acid receptor 6 [K04273]
- Lpar4 (127675159): (RefSeq) lysophosphatidic acid receptor 4 [K04275]
- Lpar1 (127680825): (RefSeq) lysophosphatidic acid receptor 1 [K04289]
- Lpar2 (127668410): (RefSeq) lysophosphatidic acid receptor 2 [K04291]
- Lpar3 (127682580): (RefSeq) lysophosphatidic acid receptor 3 [K04294]
- Gng14 (127672173): (RefSeq) putative guanine nucleotide-binding protein G(I)/G(S)/G(O) subunit gamma-14 [K04347]
- Gng12 (127678714): (RefSeq) guanine nucleotide-binding protein G(I)/G(S)/G(O) subunit gamma-12 [K04347]
- Ppp2r2b (127664033): (RefSeq) serine/threonine-protein phosphatase 2A 55 kDa regulatory subunit B beta isoform [K04354]
- Ppp2r2a (127691373): (RefSeq) serine/threonine-protein phosphatase 2A 55 kDa regulatory subunit B alpha isoform [K04354]
- Ppp2r2d (127694711): (RefSeq) serine/threonine-protein phosphatase 2A 55 kDa regulatory subunit B delta isoform isoform X1 [K04354]
- Ppp2r2c (127696561): (RefSeq) protein phosphatase 2, regulatory subunit B, gamma [K04354]
- Bdnf (127684471): brain-derived neurotrophic factor [K04355]
- Ntf3 (127677666): neurotrophin 3 [K04356]
- Egf (127682699): epidermal growth factor [K04357]
- Fgf10 (127666841): fibroblast growth factor [K04358]
- Fgf20 (127668829): fibroblast growth factor [K04358]
- Fgf22 (127670874): fibroblast growth factor [K04358]
- Fgf16 (127675302): fibroblast growth factor [K04358]
- Fgf8 (127676395): fibroblast growth factor [K04358]
- Fgf6 (127677673): fibroblast growth factor [K04358]
- Fgf7 (127685849): fibroblast growth factor [K04358]
- Fgf17 (127690924): fibroblast growth factor [K04358]
- Fgf9 (127690937): fibroblast growth factor [K04358]
- Fgf3 (127693483): fibroblast growth factor [K04358]
- Fgf4 (127693512): fibroblast growth factor [K04358]
- Fgf18 (127695156): fibroblast growth factor [K04358]
- Fgf5 (127696574): fibroblast growth factor [K04358]
- Pdgfa (127672774): platelet-derived growth factor subunit A [K04359]
- Ntrk2 (127664650): neurotrophic tyrosine kinase receptor type 2 [K04360; EC 2.7.10.1]
- Egfr (127696026): (RefSeq) epidermal growth factor receptor [K04361; EC 2.7.10.1]
- Fgfr1 (127668903): fibroblast growth factor receptor 1 [K04362; EC 2.7.10.1]
- Pdgfra (127696005): platelet-derived growth factor receptor alpha [K04363; EC 2.7.10.1]
- Grb2 (127695574): growth factor receptor-bound protein 2 [K04364]
- Raf1 (127679072): RAF proto-oncogene serine/threonine-protein kinase [K04366; EC 2.7.11.1]
- Map2k1 (127688925): mitogen-activated protein kinase kinase 1 [K04368; EC 2.7.12.2]
- Map2k2 (127670680): mitogen-activated protein kinase kinase 2 [K04369; EC 2.7.12.2]
- Mapk1 (127665757): (RefSeq) mitogen-activated protein kinase 1 [K04371; EC 2.7.11.24]
- Mapk3 (127696363): (RefSeq) mitogen-activated protein kinase 3 [K04371; EC 2.7.11.24]
- Atf4 (127667893): cyclic AMP-dependent transcription factor ATF-4 [K04374]
- Myc (127667821): Myc proto-oncogene protein [K04377]
- Ppp2cb (127668384): (RefSeq) serine/threonine-protein phosphatase 2A catalytic subunit beta isoform isoform X1 [K04382; EC 3.1.3.16]
- Ppp2ca (127693690): (RefSeq) serine/threonine-protein phosphatase 2A catalytic subunit alpha isoform [K04382; EC 3.1.3.16]
- Faslg (127697691): (RefSeq) tumor necrosis factor ligand superfamily member 6 [K04389]
- Rac1 (127673107): (RefSeq) ras-related C3 botulinum toxin substrate 1 [K04392]
- Casp9 (127681580): caspase 9 [K04399; EC 3.4.22.62]
- Jak2 (127688688): Janus kinase 2 [K04447; EC 2.7.10.2]
- Atf2 (127685475): cyclic AMP-dependent transcription factor ATF-2 [K04450]
- Tp53 (127694234): (RefSeq) cellular tumor antigen p53 isoform X1 [K04451]
- Akt2 (127672764): RAC serine/threonine-protein kinase [K04456; EC 2.7.11.1]
- Akt1 (127686902): RAC serine/threonine-protein kinase [K04456; EC 2.7.11.1]
- Akt3 (127697194): RAC serine/threonine-protein kinase [K04456; EC 2.7.11.1]
- Nr4a1 (127667810): nuclear receptor subfamily 4 group A member 1 [K04465]
- Chuk (127687060): inhibitor of nuclear factor kappa-B kinase subunit alpha [K04467; EC 2.7.11.10]
- Ccnd1 (127693475): G1/S-specific cyclin-D1 [K04503]
- 127676302: insulin [K04526]
- Ins (127678575): insulin [K04526]
- Insr (127672906): insulin receptor [K04527; EC 2.7.10.1]
- Gnb1 (127681767): (RefSeq) guanine nucleotide-binding protein G(I)/G(S)/G(T) subunit beta-1 isoform X1 [K04536]
- Gnb2 (127673391): (RefSeq) guanine nucleotide-binding protein G(I)/G(S)/G(T) subunit beta-2 [K04537]
- Gnb4 (127683429): (RefSeq) guanine nucleotide-binding protein subunit beta-4 [K04538]
- Gnb5 (127688806): (RefSeq) guanine nucleotide-binding protein subunit beta-5 [K04539]
- 127686278: guanine nucleotide-binding protein G(I)/G(S)/G(O) subunit gamma-3-like [K04540]
- Gng3 (127690999): (RefSeq) guanine nucleotide-binding protein G(I)/G(S)/G(O) subunit gamma-3 [K04540]
- Gng4 (127665015): (RefSeq) guanine nucleotide-binding protein G(I)/G(S)/G(O) subunit gamma-4 [K04541]
- 127690213: guanine nucleotide-binding protein G(I)/G(S)/G(O) subunit gamma-4-like [K04541]
- Gng5 (127682578): (RefSeq) guanine nucleotide-binding protein G(I)/G(S)/G(O) subunit gamma-5 [K04542]
- 127684537: guanine nucleotide-binding protein G(I)/G(S)/G(O) subunit gamma-5-like [K04542]
- 127689520: guanine nucleotide-binding protein G(I)/G(S)/G(O) subunit gamma-5-like [K04542]
- 127694007: guanine nucleotide-binding protein G(I)/G(S)/G(O) subunit gamma-5-like [K04542]
- 127694204: guanine nucleotide-binding protein G(I)/G(S)/G(O) subunit gamma-5-like [K04542]
- 127696223: guanine nucleotide-binding protein G(I)/G(S)/G(O) subunit gamma-5-like [K04542]
- Gng7 (127670838): (RefSeq) guanine nucleotide-binding protein G(I)/G(S)/G(O) subunit gamma-7 [K04543]
- Gng8 (127684042): (RefSeq) guanine nucleotide-binding protein G(I)/G(S)/G(O) subunit gamma-8 [K04544]
- Gng10 (127680830): (RefSeq) guanine nucleotide-binding protein G(I)/G(S)/G(O) subunit gamma-10 [K04545]
- Gng11 (127678334): (RefSeq) guanine nucleotide-binding protein G(I)/G(S)/G(O) subunit gamma-11 [K04546]
- Gng13 (127694336): (RefSeq) guanine nucleotide-binding protein G(I)/G(S)/G(O) subunit gamma-13 [K04547]
- Gngt1 (127677333): (RefSeq) guanine nucleotide-binding protein G(T) subunit gamma-T1 [K04548]
- Gngt2 (127693607): (RefSeq) guanine nucleotide-binding protein G(I)/G(S)/G(O) subunit gamma-T2 [K04549]
- Bcl2l1 (127686078): (RefSeq) bcl-2-like protein 1 isoform X1 [K04570]
- Thbs4 (127666888): (RefSeq) thrombospondin-4 [K04659]
- Comp (127668793): (RefSeq) cartilage oligomeric matrix protein [K04659]
- Thbs2 (127673884): (RefSeq) thrombospondin-2 [K04659]
- Thbs3 (127683113): (RefSeq) thrombospondin-3 [K04659]
- Rps6kb2 (127692973): ribosomal protein S6 kinase beta [K04688; EC 2.7.11.1]
- Rps6kb1 (127694680): ribosomal protein S6 kinase beta [K04688; EC 2.7.11.1]
- Rela (127692218): transcription factor p65 [K04735]
- 127694440: interleukin 3 [K04736]
- Il6r (127683089): interleukin 6 receptor [K05055]
- Osmr (127666628): oncostatin M receptor [K05057]
- Csf3r (127681264): granulocyte colony-stimulating factor receptor [K05061]
- Il2ra (127664923): interleukin 2 receptor alpha [K05068]
- Il2rb (127667505): interleukin 2 receptor beta [K05069]
- Il2rg (127674824): interleukin 2 receptor gamma [K05070]
- Il4r (127696784): interleukin 4 receptor [K05071]
- Il7r (127666782): interleukin 7 receptor [K05072]
- Epor (127689322): erythropoietin receptor [K05079]
- Ghr (127666797): growth hormone receptor [K05080]
- Prlr (127666870): prolactin receptor [K05081]
- 127666878: prolactin receptor [K05081]
- Erbb2 (127694575): (RefSeq) receptor tyrosine-protein kinase erbB-2 [K05083; EC 2.7.10.1]
- Erbb3 (127671054): receptor tyrosine-protein kinase erbB-3 [K05084; EC 2.7.10.1]
- Erbb4 (127691894): receptor tyrosine-protein kinase erbB-4 [K05085; EC 2.7.10.1]
- Igf1r (127667679): insulin-like growth factor 1 receptor [K05087; EC 2.7.10.1]
- Pdgfrb (127663737): platelet-derived growth factor receptor beta [K05089; EC 2.7.10.1]
- Csf1r (127663832): macrophage colony-stimulating factor 1 receptor [K05090; EC 2.7.10.1]
- Kit (127696112): proto-oncogene tyrosine-protein kinase Kit [K05091; EC 2.7.10.1]
- Flt3 (127672586): fms-related tyrosine kinase 3 [K05092; EC 2.7.10.1]
- Fgfr2 (127695260): fibroblast growth factor receptor 2 [K05093; EC 2.7.10.1]
- Fgfr3 (127696212): fibroblast growth factor receptor 3 [K05094; EC 2.7.10.1]
- Fgfr4 (127664842): fibroblast growth factor receptor 4 [K05095; EC 2.7.10.1]
- Flt1 (127672685): FMS-like tyrosine kinase 1 [K05096; EC 2.7.10.1]
- Flt4 (127693901): FMS-like tyrosine kinase 4 [K05097; EC 2.7.10.1]
- Kdr (127696048): kinase insert domain protein receptor [K05098; EC 2.7.10.1]
- Met (127678373): proto-oncogene tyrosine-protein kinase Met [K05099; EC 2.7.10.1]
- Epha2 (127681562): Eph receptor A2 [K05103; EC 2.7.10.1]
- Tek (127680952): endothelial-specific receptor tyrosine kinase [K05121; EC 2.7.10.1]
- Ret (127679102): proto-oncogene tyrosine-protein kinase Ret [K05126; EC 2.7.10.1]
- Ifnar1 (127666209): interferon receptor 1 [K05130]
- Ifnar2 (127666210): interferon receptor 2 [K05131]
- 127679955: interferon alpha-12-like [K05414]
- 127679957: interferon alpha-12-like [K05414]
- 127679960: interferon alpha-11-like [K05414]
- 127679966: interferon alpha-12-like [K05414]
- 127679976: interferon alpha-1-like [K05414]
- 127680450: interferon alpha-12-like [K05414]
- Ifnb1 (127679947): interferon beta [K05415]
- Csf3 (127695406): granulocyte colony-stimulating factor [K05423]
- Il2 (127682390): interleukin 2 [K05429]
- Il4 (127695269): interleukin 4 [K05430]
- Il7 (127683547): interleukin 7 [K05431]
- Epo (127673347): erythropoietin [K05437]
- Gh1 (127693578): growth hormone [K05438]
- Vegfa (127692337): vascular endothelial growth factor A [K05448]
- Vegfc (127668441): vascular endothelial growth factor C/D [K05449]
- Vegfd (127675472): vascular endothelial growth factor C/D [K05449]
- Pdgfc (127683235): platelet derived growth factor C/D [K05450]
- Pdgfd (127689462): platelet derived growth factor C/D [K05450]
- Gdnf (127666970): glial cell derived neurotrophic factor [K05452]
- Csf1 (127682820): macrophage colony-stimulating factor 1 [K05453]
- Flt3lg (127669461): fms-related tyrosine kinase 3 ligand [K05454]
- Igf1 (127670511): insulin-like growth factor 1 [K05459]
- Hgf (127678287): hepatocyte growth factor [K05460]
- Kitlg (127670875): KIT ligand [K05461]
- Efna2 (127670352): (RefSeq) ephrin-A2 [K05462]
- Efna4 (127682296): (RefSeq) ephrin-A4 [K05462]
- Efna3 (127682297): (RefSeq) ephrin-A3 isoform X1 [K05462]
- Efna1 (127683107): (RefSeq) ephrin-A1 [K05462]
- Efna5 (127692900): (RefSeq) ephrin-A5 isoform X1 [K05462]
- Angpt1 (127667836): angiopoietin 1 [K05465]
- Angpt2 (127668917): angiopoietin 2 [K05466]
- Angpt4 (127686052): angiopoietin 4 [K05467]
- Magi2 (127678281): atrophin-1 interacting protein 1 [K05629]
- Magi1 (127678970): atrophin-1 interacting protein 3 (BAI1-associated protein 1) [K05631]
- Lamc1 (127697111): laminin, gamma 1 [K05635]
- Lamb1 (127687405): laminin, beta 1 [K05636]
- Lama2 (127673590): laminin, alpha 1/2 [K05637]
- Lama1 (127692898): laminin, alpha 1/2 [K05637]
- Fn1 (127693068): (RefSeq) fibronectin isoform X1 [K05717]
- Itgb1 (127672031): (RefSeq) integrin beta-1 [K05719]
- Ptk2 (127668195): focal adhesion kinase 1 [K05725; EC 2.7.10.2]
- Syk (127664684): spleen tyrosine kinase [K05855; EC 2.7.10.2]
- Creb1 (127693011): cyclic AMP-responsive element-binding protein 1 [K05870]
- Pkn1 (127671777): serine/threonine-protein kinase N1 [K06071; EC 2.7.11.13]
- Col1a2 (127678336): collagen type I alpha [K06236]
- Col1a1 (127693858): collagen type I alpha [K06236]
- Col4a2 (127668537): (RefSeq) collagen alpha-2(IV) chain isoform X1 [K06237]
- Col4a1 (127668538): (RefSeq) collagen alpha-1(IV) chain [K06237]
- Col4a5 (127675280): (RefSeq) collagen alpha-5(IV) chain [K06237]
- Col4a6 (127675563): (RefSeq) collagen alpha-6(IV) chain [K06237]
- Col4a3 (127692225): (RefSeq) collagen alpha-3(IV) chain [K06237]
- Col4a4 (127692226): (RefSeq) collagen alpha-4(IV) chain [K06237]
- Col6a2 (127669498): (RefSeq) collagen alpha-2(VI) chain isoform X1 [K06238]
- Col6a1 (127669588): (RefSeq) collagen alpha-1(VI) chain [K06238]
- Col6a5 (127688616): (RefSeq) collagen alpha-5(VI) chain [K06238]
- Col6a6 (127688617): (RefSeq) collagen alpha-6(VI) chain [K06238]
- 127689594: collagen alpha-4(VI) chain [K06238]
- Col6a3 (127692624): (RefSeq) collagen alpha-3(VI) chain [K06238]
- Lama3 (127663786): laminin, alpha 3/5 [K06240]
- Lama5 (127686371): laminin, alpha 3/5 [K06240]
- Lama4 (127669505): laminin, alpha 4 [K06241]
- Lamb2 (127688534): laminin, beta 2 [K06243]
- Lamb3 (127697510): laminin, beta 3 [K06244]
- Lamc2 (127697530): laminin, gamma 2 [K06246]
- Lamc3 (127685213): laminin, gamma 3 [K06247]
- Chad (127694160): chondroadherin [K06248]
- Reln (127678263): reelin [K06249; EC 3.4.21.-]
- Spp1 (127696037): secreted phosphoprotein 1 [K06250]
- Vtn (127693921): (RefSeq) vitronectin [K06251]
- Tnxb (127670064): tenascin [K06252]
- Tnc (127680873): tenascin [K06252]
- Tnr (127697351): tenascin [K06252]
- Tnn (127697456): tenascin [K06252]
- Ibsp (127696609): integrin binding sialoprotein [K06253]
- Pdpk1 (127695076): 3-phosphoinositide dependent protein kinase-1 [K06276; EC 2.7.11.1]
- Cd19 (127696626): B-lymphocyte antigen CD19 [K06465]
- Itga2b (127694710): (RefSeq) integrin alpha-IIb isoform X1 [K06476]
- Itga1 (127667024): (RefSeq) integrin alpha-1 [K06480]
- Itga2 (127666819): (RefSeq) integrin alpha-2 [K06481]
- Itga3 (127694058): (RefSeq) integrin alpha-3 [K06482]
- Itga4 (127685514): (RefSeq) integrin alpha-4 [K06483]
- Itga5 (127667695): (RefSeq) integrin alpha-5 [K06484]
- Itga6 (127685455): (RefSeq) integrin alpha-6 isoform X1 [K06485]
- Itgav (127685526): (RefSeq) integrin alpha-V isoform X1 [K06487]
- Itgb3 (127695333): (RefSeq) integrin beta-3 [K06493]
- Itgb4 (127693804): (RefSeq) integrin beta-4 isoform X1 [K06525]
- Itga7 (127671196): (RefSeq) integrin alpha-7 isoform X1 [K06583]
- Itga8 (127664759): integrin alpha 8 [K06584]
- Itga9 (127688419): integrin alpha 9 [K06585]
- Itga10 (127682188): integrin alpha 10 [K06586]
- Itga11 (127688939): integrin alpha 11 [K06587]
- Itgb5 (127665616): integrin beta 5 [K06588]
- Itgb6 (127684175): (RefSeq) integrin beta-6 [K06589]
- Itgb7 (127667988): (RefSeq) integrin beta-7 [K06590]
- Itgb8 (127686786): (RefSeq) integrin beta-8 [K06591]
- Cdkn1b (127679333): cyclin-dependent kinase inhibitor 1B [K06624]
- Cdkn1a (127669855): cyclin-dependent kinase inhibitor 1A [K06625]
- Ccne1 (127670790): (RefSeq) G1/S-specific cyclin-E1 [K06626]
- Ccne2 (127680543): (RefSeq) G1/S-specific cyclin-E2 isoform X1 [K06626]
- Ywhae (127693701): (RefSeq) 14-3-3 protein epsilon [K06630]
- Mdm2 (127671271): E3 ubiquitin-protein ligase Mdm2 [K06643; EC 2.3.2.27]
- Prkaa1 (127666600): 5'-AMP-activated protein kinase, catalytic alpha subunit [K07198; EC 2.7.11.31]
- Prkaa2 (127681012): 5'-AMP-activated protein kinase, catalytic alpha subunit [K07198; EC 2.7.11.31]
- Mtor (127681663): serine/threonine-protein kinase mTOR [K07203; EC 2.7.11.1]
- Rptor (127695484): regulatory associated protein of mTOR [K07204]
- Eif4ebp1 (127668705): eukaryotic translation initiation factor 4E binding protein 1 [K07205]
- Tsc1 (127685136): tuberous sclerosis 1 [K07206]
- Tsc2 (127693839): tuberous sclerosis 2 [K07207]
- Rheb (127678202): (RefSeq) GTP-binding protein Rheb [K07208]
- Ikbkb (127668811): inhibitor of nuclear factor kappa-B kinase subunit beta [K07209; EC 2.7.11.10]
- Ikbkg (127675793): inhibitor of nuclear factor kappa-B kinase subunit gamma [K07210]
- Stk11 (127671172): serine/threonine-protein kinase 11 [K07298; EC 2.7.11.1]
- Gnb3 (127679195): (RefSeq) guanine nucleotide-binding protein G(I)/G(S)/G(T) subunit beta-3 [K07825]
- Gng2 (127691709): (RefSeq) guanine nucleotide-binding protein G(I)/G(S)/G(O) subunit gamma-2 [K07826]
- Kras (127679399): (RefSeq) GTPase KRas isoform X1 [K07827]
- 127681645: LOW QUALITY PROTEIN: GTPase NRas-like [K07828]
- Nras (127682882): (RefSeq) GTPase NRas [K07828]
- Col9a2 (127680086): collagen type IX alpha [K08131]
- Col9a3 (127686378): collagen type IX alpha [K08131]
- Col9a1 (127692666): collagen type IX alpha [K08131]
- Mlst8 (127693843): target of rapamycin complex subunit LST8 [K08266]
- Ddit4 (127669575): DNA-damage-inducible transcript 4 [K08270]
- Lpar5 (127679207): (RefSeq) lysophosphatidic acid receptor 5 [K08390]
- Rxra (127685123): retinoid X receptor alpha [K08524]
- Tgfa (127678044): transforming growth factor, alpha [K08774]
- Creb5 (127678636): cyclic AMP-responsive element-binding protein 5 [K09047]
- Creb3l3 (127670911): cyclic AMP-responsive element-binding protein 3 [K09048]
- Creb3l2 (127678477): cyclic AMP-responsive element-binding protein 3 [K09048]
- Creb3 (127680718): cyclic AMP-responsive element-binding protein 3 [K09048]
- Creb3l4 (127682294): cyclic AMP-responsive element-binding protein 3 [K09048]
- Creb3l1 (127685629): cyclic AMP-responsive element-binding protein 3 [K09048]
- Atf6b (127670071): cyclic AMP-dependent transcription factor ATF-6 beta [K09049]
- Foxo3 (127669470): forkhead box protein O3 [K09408]
- Myb (127673619): transcriptional activator Myb [K09420]
- Hsp90b1 (127671125): heat shock protein 90kDa beta [K09487]
- Cdc37 (127689354): cell division cycle protein 37 [K09554]
- Areg (127695865): amphiregulin [K09782]
- Ereg (127696331): epiregulin [K09784]
- Ccnd2 (127679235): G1/S-specific cyclin-D2 [K10151]
- Ccnd3 (127692086): G1/S-specific cyclin-D3 [K10152]
- Tlr2 (127683219): (RefSeq) toll-like receptor 2 [K10159]
- Tlr4 (127680878): toll-like receptor 4 [K10160]
- Tcl1a (127687848): T-cell leukemia/lymphoma 1A [K10167]
- Brca1 (127693654): (RefSeq) breast cancer type 1 susceptibility protein isoform X1 [K10605; EC 2.3.2.27]
- Jak1 (127680989): Janus kinase 1 [K11217; EC 2.7.10.2]
- Jak3 (127668886): Janus kinase 3 [K11218; EC 2.7.10.2]
- Ppp2r3b (127673643): (RefSeq) serine/threonine-protein phosphatase 2A regulatory subunit B'' subunit beta isoform X1 [K11583]
- Ppp2r3c (127687325): (RefSeq) serine/threonine-protein phosphatase 2A regulatory subunit B'' subunit gamma [K11583]
- Ppp2r3a (127688659): (RefSeq) serine/threonine-protein phosphatase 2A regulatory subunit B'' subunit alpha [K11583]
- Ppp2r5c (127686940): (RefSeq) serine/threonine-protein phosphatase 2A 56 kDa regulatory subunit gamma isoform isoform X1 [K11584]
- Ppp2r5e (127687231): (RefSeq) serine/threonine-protein phosphatase 2A 56 kDa regulatory subunit epsilon isoform isoform X1 [K11584]
- Ppp2r5b (127691705): (RefSeq) serine/threonine-protein phosphatase 2A 56 kDa regulatory subunit beta isoform isoform X1 [K11584]
- Ppp2r5d (127692106): (RefSeq) serine/threonine-protein phosphatase 2A 56 kDa regulatory subunit delta isoform isoform X1 [K11584]
- Ppp2r5a (127697546): (RefSeq) serine/threonine-protein phosphatase 2A 56 kDa regulatory subunit alpha isoform [K11584]
- Pik3ap1 (127687426): phosphoinositide 3-kinase adapter protein 1 [K12230]
- Ntf4 (127669304): neurotrophin 4 [K12457]
- Nos3 (127678225): nitric-oxide synthase, endothelial [K13242; EC 1.14.13.39]
- Sgk1 (127673957): serum/glucocorticoid-regulated kinase 1 [K13302; EC 2.7.11.1]
- Sgk2 (127684981): serum/glucocorticoid-regulated kinase 2 [K13303; EC 2.7.11.1]
- Sgk3 (127680490): serum/glucocorticoid-regulated kinase 3 [K13304; EC 2.7.11.1]
- Igf2 (127678577): insulin-like growth factor 2 [K13769]
- Irs1 (127692130): insulin receptor substrate 1 [K16172]
- Ywhaz (127667293): (RefSeq) 14-3-3 protein zeta/delta [K16197]
- Ywhab (127686221): (RefSeq) 14-3-3 protein beta/alpha [K16197]
- Ywhaq (127687437): (RefSeq) 14-3-3 protein theta [K16197]
- Ywhag (127672677): (RefSeq) 14-3-3 protein gamma [K16198]
- Ywhah (127696053): (RefSeq) 14-3-3 protein eta isoform X1 [K16198]
- Rbl2 (127672036): retinoblastoma-like protein 2 [K16332]
- Crtc2 (127683069): CREB-regulated transcription coactivator 2 [K16333]
- Phlpp2 (127671751): PH domain and leucine-rich repeat-containing protein phosphatase [K16340; EC 3.1.3.16]
- Phlpp1 (127697272): PH domain and leucine-rich repeat-containing protein phosphatase [K16340; EC 3.1.3.16]
- Bcl2l11 (127685888): Bcl-2-like protein 11 [K16341]
- Mtcp1 (127675729): protein p13 MTCP-1 [K16837]
- Thbs1 (127685729): thrombospondin 1 [K16857]
- Vegfb (127691369): vascular endothelial growth factor B [K16858]
- Pgf (127688032): placenta growth factor [K16859]
- Pdgfb (127667700): platelet-derived growth factor subunit B [K17386]
- Fgf1 (127663940): fibroblast growth factor 1 [K18496]
- Fgf2 (127683399): fibroblast growth factor 2 [K18497]
- Col2a1 (127667573): collagen type II alpha [K19719]
- Pik3cg (127687394): phosphatidylinositol-4,5-bisphosphate 3-kinase catalytic subunit gamma [K21289; EC 2.7.1.153]
- Pik3r5 (127693348): phosphoinositide-3-kinase regulatory subunit 5/6 [K21290]
- Pik3r6 (127694303): phosphoinositide-3-kinase regulatory subunit 5/6 [K21290]
- Fgf23 (127677675): fibroblast growth factor 23 [K22428]
- Fgf21 (127682358): fibroblast growth factor 21 [K22429]
- Fgf19 (127693504): fibroblast growth factor 19 [K22603]
- Pkn2 (127682604): serine/threonine-protein kinase N2 [K23691; EC 2.7.11.13]
- Nrtn (127692297): neurturin [K25414]
- Artn (127681163): artemin [K25415]
- Pspn (127692306): persephin [K25416]

The pathway described above: PI3K-Akt signaling pathway - Apodemus sylvaticus (European woodmouse)
KEGG pathway asyl04151
Class: Environmental Information Processing > Signal transduction

The phosphatidylinositol 3' -kinase(PI3K)-Akt signaling pathway is activated by many types of cellular stimuli or toxic insults and regulates fundamental cellular functions such as transcription, translation, proliferation, growth, and survival. The binding of growth factors to their receptor tyrosine kinase (RTK) or G protein-coupled receptors (GPCR) stimulates class Ia and Ib PI3K isoforms, respectively. PI3K catalyzes the production of phosphatidylinositol-3,4,5-triphosphate (PIP3) at the cell membrane. PIP3 in turn serves as a second messenger that helps to activate Akt. Once active, Akt can control key cellular processes by phosphorylating substrates involved in apoptosis, protein synthesis, metabolism, and cell cycle.
